Organism: Petunia inflata
Source: PlantRegMap
Method: promoter scan with the factor's binding motif, no further support

Genes with the motif in their promoter (484):
Peinf101Ctg12795503g00001, Peinf101Ctg13499780g00003, Peinf101Ctg13545858g00001, Peinf101Ctg13733506g00001, Peinf101Ctg13787702g00003, Peinf101Scf00013g06020, Peinf101Scf00013g15003, Peinf101Scf00018g02010, Peinf101Scf00025g00012, Peinf101Scf00032g06012, Peinf101Scf00032g23027, Peinf101Scf00038g02009, Peinf101Scf00039g21016, Peinf101Scf00039g26017, Peinf101Scf00046g01001, Peinf101Scf00049g11003, Peinf101Scf00055g00005, Peinf101Scf00055g02030, Peinf101Scf00055g05019, Peinf101Scf00056g05007, Peinf101Scf00058g12012, Peinf101Scf00060g14008, Peinf101Scf00061g02028, Peinf101Scf00061g03027, Peinf101Scf00062g00003,
Peinf101Scf00070g00017, Peinf101Scf00070g08013, Peinf101Scf00070g14024, Peinf101Scf00071g11011, Peinf101Scf00076g16009, Peinf101Scf00078g04018, Peinf101Scf00085g05005, Peinf101Scf00086g06015, Peinf101Scf00087g07010, Peinf101Scf00087t11001, Peinf101Scf00094g07021, Peinf101Scf00101g02017, Peinf101Scf00113g05004, Peinf101Scf00114g07011, Peinf101Scf00120g07007, Peinf101Scf00121g11017, Peinf101Scf00122g00017, Peinf101Scf00122g04022, Peinf101Scf00125g12040, Peinf101Scf00132g08008, Peinf101Scf00137g04017, Peinf101Scf00137g08017, Peinf101Scf00140g08001, Peinf101Scf00144t01001, Peinf101Scf00146g04051,
Peinf101Scf00146g18036, Peinf101Scf00155g02016, Peinf101Scf00159g06014, Peinf101Scf00167g05012, Peinf101Scf00167g06016, Peinf101Scf00169g01011, Peinf101Scf00175g02021, Peinf101Scf00175g11019, Peinf101Scf00178g02025, Peinf101Scf00187g05018, Peinf101Scf00191g02005, Peinf101Scf00192g04005, Peinf101Scf00197g03012, Peinf101Scf00197g10017, Peinf101Scf00197g28022, Peinf101Scf00197g32018, Peinf101Scf00198g07020, Peinf101Scf00214g01005, Peinf101Scf00217g04015, Peinf101Scf00226g36002, Peinf101Scf00227g04011, Peinf101Scf00229g13015, Peinf101Scf00229g20030, Peinf101Scf00231g19038, Peinf101Scf00232g01004,
Peinf101Scf00249g07002, Peinf101Scf00249g13026, Peinf101Scf00251g23017, Peinf101Scf00260g12012, Peinf101Scf00262g03020, Peinf101Scf00267g00003, Peinf101Scf00267g08014, Peinf101Scf00276g07025, Peinf101Scf00276g08016, Peinf101Scf00276g10020, Peinf101Scf00277g08008, Peinf101Scf00277g11009, Peinf101Scf00277g15010, Peinf101Scf00284g00011, Peinf101Scf00286g02004, Peinf101Scf00287g17023, Peinf101Scf00289g11005, Peinf101Scf00291g01005, Peinf101Scf00296g01011, Peinf101Scf00296g01016, Peinf101Scf00306g00010, Peinf101Scf00317g05034, Peinf101Scf00321g02017, Peinf101Scf00321g06014, Peinf101Scf00331g05013,
Peinf101Scf00337g01008, Peinf101Scf00343g06011, Peinf101Scf00350g00014, Peinf101Scf00362g05001, Peinf101Scf00384g08035, Peinf101Scf00385g08005, Peinf101Scf00386g02020, Peinf101Scf00391g01012, Peinf101Scf00392g01004, Peinf101Scf00392g01021, Peinf101Scf00400g01001, Peinf101Scf00400t06001, Peinf101Scf00404g00011, Peinf101Scf00404g00049, Peinf101Scf00421g07016, Peinf101Scf00427g12013, Peinf101Scf00432g02001, Peinf101Scf00437g10021, Peinf101Scf00441g05014, Peinf101Scf00443g07014, Peinf101Scf00444g06006, Peinf101Scf00444g19020, Peinf101Scf00445g02021, Peinf101Scf00445g20017, Peinf101Scf00459g03023,
Peinf101Scf00461g02025, Peinf101Scf00468g01021, Peinf101Scf00468g02031, Peinf101Scf00468g05022, Peinf101Scf00471g02027, Peinf101Scf00471g04024, Peinf101Scf00471g04026, Peinf101Scf00471g09013, Peinf101Scf00475g13001, Peinf101Scf00475g22010, Peinf101Scf00477t11001, Peinf101Scf00478g13009, Peinf101Scf00478t18001, Peinf101Scf00480g03002, Peinf101Scf00487g01007, Peinf101Scf00487g04023, Peinf101Scf00487g16020, Peinf101Scf00487g18015, Peinf101Scf00497g04013, Peinf101Scf00500g10003, Peinf101Scf00500g11030, Peinf101Scf00500t17001, Peinf101Scf00506g11002, Peinf101Scf00506g11025, Peinf101Scf00506g12023,
Peinf101Scf00506g18034, Peinf101Scf00507g04011, Peinf101Scf00507g08001, Peinf101Scf00519g02003, Peinf101Scf00522g04018, Peinf101Scf00523g05001, Peinf101Scf00525g02004, Peinf101Scf00545g00018, Peinf101Scf00546g02012, Peinf101Scf00546g02018, Peinf101Scf00558g03018, Peinf101Scf00558g10018, Peinf101Scf00559g11009, Peinf101Scf00567g05016, Peinf101Scf00570g00009, Peinf101Scf00571g01008, Peinf101Scf00571g06006, Peinf101Scf00571g08015, Peinf101Scf00571g15003, Peinf101Scf00576g02014, Peinf101Scf00585g00015, Peinf101Scf00590g42001, Peinf101Scf00594g11015, Peinf101Scf00594g21019, Peinf101Scf00594g22022,
Peinf101Scf00600g08001, Peinf101Scf00606g04025, Peinf101Scf00620g03018, Peinf101Scf00631g07025, Peinf101Scf00633g07029, Peinf101Scf00634g04004, Peinf101Scf00642t04002, Peinf101Scf00645g13002, Peinf101Scf00645g14011, Peinf101Scf00650g11050, Peinf101Scf00650g14033, Peinf101Scf00650g21046, Peinf101Scf00652g08022, Peinf101Scf00652g12007, Peinf101Scf00655g06010, Peinf101Scf00657g03026, Peinf101Scf00665g05005, Peinf101Scf00665g07025, Peinf101Scf00665g14019, Peinf101Scf00665g24018, Peinf101Scf00665t00001, Peinf101Scf00674g04008, Peinf101Scf00674g05006, Peinf101Scf00674g07018, Peinf101Scf00678g00003,
Peinf101Scf00679g00017, Peinf101Scf00679g09012, Peinf101Scf00688g09011, Peinf101Scf00690g00005, Peinf101Scf00692g10010, Peinf101Scf00692g16008, Peinf101Scf00702g07015, Peinf101Scf00713g01024, Peinf101Scf00713g02002, Peinf101Scf00713g06008, Peinf101Scf00719g02020, Peinf101Scf00719g05004, Peinf101Scf00735g04009, Peinf101Scf00735g05014, Peinf101Scf00736g02023, Peinf101Scf00736g04017, Peinf101Scf00736g11021, Peinf101Scf00743g02029, Peinf101Scf00752g03001, Peinf101Scf00755g05002, Peinf101Scf00772g02013, Peinf101Scf00778g19014, Peinf101Scf00778t19001, Peinf101Scf00782g10030, Peinf101Scf00782g15023,
Peinf101Scf00782g17022, Peinf101Scf00789g01015, Peinf101Scf00789g08021, Peinf101Scf00791g00028, Peinf101Scf00791g00039, Peinf101Scf00791g01018, Peinf101Scf00791g02004, Peinf101Scf00791g07019, Peinf101Scf00791g10030, Peinf101Scf00791g13042, Peinf101Scf00793g02022, Peinf101Scf00797g12004, Peinf101Scf00805g06017, Peinf101Scf00809g06018, Peinf101Scf00816g04012, Peinf101Scf00820g01030, Peinf101Scf00824g02026, Peinf101Scf00830g02006, Peinf101Scf00834g01011, Peinf101Scf00835g10028, Peinf101Scf00845g01013, Peinf101Scf00845g01014, Peinf101Scf00848g12016, Peinf101Scf00848g14009, Peinf101Scf00857g04003,
Peinf101Scf00872g15054, Peinf101Scf00882g02022, Peinf101Scf00889g00022, Peinf101Scf00889g05002, Peinf101Scf00889g07042, Peinf101Scf00914g04043, Peinf101Scf00914g06025, Peinf101Scf00918g03021, Peinf101Scf00930g02016, Peinf101Scf00954g02017, Peinf101Scf00957g01004, Peinf101Scf00957g01010, Peinf101Scf00959g03011, Peinf101Scf00961t10001, Peinf101Scf00962g16031, Peinf101Scf00962g18034, Peinf101Scf00962g21028, Peinf101Scf00962g23034, Peinf101Scf00967g08014, Peinf101Scf00974g06004, Peinf101Scf00997g07025, Peinf101Scf01016g07016, Peinf101Scf01022g08006, Peinf101Scf01043g07003, Peinf101Scf01044g03034,
Peinf101Scf01047g05012, Peinf101Scf01061g04010, Peinf101Scf01061g05016, Peinf101Scf01063g05016, Peinf101Scf01063g08004, Peinf101Scf01064g01018, Peinf101Scf01078g00021, Peinf101Scf01115g00015, Peinf101Scf01118g04012, Peinf101Scf01118g09008, Peinf101Scf01123g06009, Peinf101Scf01142g08055, Peinf101Scf01145g06002, Peinf101Scf01154g03031, Peinf101Scf01164g04021, Peinf101Scf01166g04025, Peinf101Scf01175g05036, Peinf101Scf01179g00001, Peinf101Scf01180g06010, Peinf101Scf01186g04004, Peinf101Scf01192g02040, Peinf101Scf01198g00019, Peinf101Scf01199g04009, Peinf101Scf01199g06017, Peinf101Scf01202g03006,
Peinf101Scf01208g03006, Peinf101Scf01218g13013, Peinf101Scf01222g01013, Peinf101Scf01230g02036, Peinf101Scf01251g04005, Peinf101Scf01271g03038, Peinf101Scf01271g06030, Peinf101Scf01271g08028, Peinf101Scf01272g03028, Peinf101Scf01294g07058, Peinf101Scf01295g00002, Peinf101Scf01300g00003, Peinf101Scf01306g00010, Peinf101Scf01318g02011, Peinf101Scf01328g00009, Peinf101Scf01329g04013, Peinf101Scf01329g12001, Peinf101Scf01336g01009, Peinf101Scf01349g10031, Peinf101Scf01349t10001, Peinf101Scf01353g02044, Peinf101Scf01357g01023, Peinf101Scf01371g00016, Peinf101Scf01380g03024, Peinf101Scf01427g02021,
Peinf101Scf01436g00020, Peinf101Scf01436g05011, Peinf101Scf01452g01020, Peinf101Scf01452g11033, Peinf101Scf01452g13033, Peinf101Scf01464g00028, Peinf101Scf01466g00004, Peinf101Scf01482g02029, Peinf101Scf01482g02034, Peinf101Scf01482g15035, Peinf101Scf01484g00013, Peinf101Scf01502g02019, Peinf101Scf01519g06018, Peinf101Scf01519t06001, Peinf101Scf01529g03006, Peinf101Scf01553g04014, Peinf101Scf01556g10035, Peinf101Scf01580g06042, Peinf101Scf01586g03002, Peinf101Scf01605g01023, Peinf101Scf01605g07010, Peinf101Scf01611g04001, Peinf101Scf01620g00019, Peinf101Scf01632g05020, Peinf101Scf01666g02028,
Peinf101Scf01694g00001, Peinf101Scf01724g02030, Peinf101Scf01724g05022, Peinf101Scf01725g00033, Peinf101Scf01734g03013, Peinf101Scf01737g03010, Peinf101Scf01738g07016, Peinf101Scf01748g00005, Peinf101Scf01748g00012, Peinf101Scf01755g00007, Peinf101Scf01755g00030, Peinf101Scf01775g02040, Peinf101Scf01786g06022, Peinf101Scf01786g09068, Peinf101Scf01844g07018, Peinf101Scf01913g00013, Peinf101Scf01933g02017, Peinf101Scf01945g09024, Peinf101Scf01969g02038, Peinf101Scf01969g03028, Peinf101Scf01969g06030, Peinf101Scf01996g01016, Peinf101Scf02016g03042, Peinf101Scf02016g04018, Peinf101Scf02018g00018,
Peinf101Scf02035g00024, Peinf101Scf02093g03024, Peinf101Scf02102g00011, Peinf101Scf02107g02042, Peinf101Scf02138g03040, Peinf101Scf02141g00038, Peinf101Scf02142g00001, Peinf101Scf02175g00006, Peinf101Scf02194g01015, Peinf101Scf02201g00004, Peinf101Scf02206g00008, Peinf101Scf02259g00015, Peinf101Scf02292g02003, Peinf101Scf02300t00001, Peinf101Scf02312g04002, Peinf101Scf02318g00031, Peinf101Scf02318g11062, Peinf101Scf02318g11065, Peinf101Scf02339g06002, Peinf101Scf02339g07016, Peinf101Scf02353g01031, Peinf101Scf02360g00013, Peinf101Scf02361g00002, Peinf101Scf02382g07040, Peinf101Scf02382g08047,
Peinf101Scf02382g09072, Peinf101Scf02451g00001, Peinf101Scf02470g00016, Peinf101Scf02569g04023, Peinf101Scf02570g00006, Peinf101Scf02573g01018, Peinf101Scf02578g01005, Peinf101Scf02587g00027, Peinf101Scf02593g01044, Peinf101Scf02602g01005, Peinf101Scf02613g01007, Peinf101Scf02647g01016, Peinf101Scf02683g01016, Peinf101Scf02685g00016, Peinf101Scf02701g01018, Peinf101Scf02711g00012, Peinf101Scf02714g01039, Peinf101Scf02714g01051, Peinf101Scf02728g00008, Peinf101Scf02740g00003, Peinf101Scf02756g00030, Peinf101Scf02792g00019, Peinf101Scf02818g00020, Peinf101Scf02861t00001, Peinf101Scf02892g00003,
Peinf101Scf02892g00022, Peinf101Scf02945g00001, Peinf101Scf02974g00013, Peinf101Scf03026g00013, Peinf101Scf03039g04004, Peinf101Scf03039g06038, Peinf101Scf03074g00067, Peinf101Scf03078g00008, Peinf101Scf03137g00038, Peinf101Scf03171g01035, Peinf101Scf03251g00001, Peinf101Scf03275g00006, Peinf101Scf03303g00008, Peinf101Scf03315g00002, Peinf101Scf03449g00005, Peinf101Scf03526g03027, Peinf101Scf03596g00023, Peinf101Scf03679g04013, Peinf101Scf03679g05054, Peinf101Scf03690g00002, Peinf101Scf04017g01068, Peinf101Scf04017g01076, Peinf101Scf04042g00019, Peinf101Scf04056t00002, Peinf101Scf04155g01010,
Peinf101Scf04166t00001, Peinf101Scf04174g00012, Peinf101Scf04269g00014, Peinf101Scf04394g00020, Peinf101Scf04403g03073, Peinf101Scf04495g00045, Peinf101Scf04883g00010, Peinf101Scf05053g00004, Peinf101Scf05102g00003, Peinf101Scf05251t00001, Peinf101Scf05543g00007, Peinf101Scf05577g00067, Peinf101Scf05598t00001, Peinf101Scf05608t00001, Peinf101Scf05613g00004, Peinf101Scf05641g00011, Peinf101Scf05739g00004, Peinf101Scf05961g00008, Peinf101Scf06079g00001, Peinf101Scf06102g00005, Peinf101Scf06778t00001, Peinf101Scf07050g00011, Peinf101Scf07072t00001, Peinf101Scf07613g00003, Peinf101Scf07698g00006,
Peinf101Scf07921g00009, Peinf101Scf08797g00004, Peinf101Scf09010g00010, Peinf101Scf09845g00006, Peinf101Scf09845g00008, Peinf101Scf10035g00003, Peinf101Scf10045g00002, Peinf101Scf11679g00004, Peinf101Scf14700g00004

Regulon: Peinf101Scf01514g01015 targets
